Organism: Afifella marina DSM 2698. Proteins placed by automatic annotation (unreviewed entries).

Sub-pathway: L-tryptophan from chorismate
Step 1 of 5: anthranilate synthase (EC 4.1.3.27). Genes: trpE (SAMN03080610_02199, A0A1G5NJE1)
  chorismate + L-glutamine = anthranilate + pyruvate + L-glutamate + H(+) [RHEA:21732]
Step 2 of 5: anthranilate phosphoribosyltransferase (EC 2.4.2.18). Genes: trpD (SAMN03080610_02201, A0A1G5NLE3)
  N-(5-phospho-beta-D-ribosyl)anthranilate + diphosphate = 5-phospho-alpha-D-ribose 1-diphosphate + anthranilate [RHEA:11768]
Step 3 of 5: phosphoribosylanthranilate isomerase (EC 5.3.1.24). Genes: trpF (SAMN03080610_01865, A0A1G5NCY9)
  N-(5-phospho-beta-D-ribosyl)anthranilate = 1-(2-carboxyphenylamino)-1-deoxy-D-ribulose 5-phosphate [RHEA:21540]
Step 4 of 5: indole-3-glycerol-phosphate synthase (EC 4.1.1.48). Genes: trpC (SAMN03080610_02202, A0A1G5NJI1)
  1-(2-carboxyphenylamino)-1-deoxy-D-ribulose 5-phosphate + H(+) = (1S,2R)-1-C-(indol-3-yl)glycerol 3-phosphate + CO2 + H2O [RHEA:23476]
Step 5 of 5: tryptophan synthase (EC 4.2.1.20). Genes: trpA (SAMN03080610_01862, A0A1G5NCW9), trpB (SAMN03080610_01864, A0A1G5ND01)
  (1S,2R)-1-C-(indol-3-yl)glycerol 3-phosphate + L-serine = D-glyceraldehyde 3-phosphate + L-tryptophan + H2O [RHEA:10532]

Pathway: L-tryptophan biosynthesis (amino-acid biosynthesis) in Afifella marina DSM 2698.
